EMBL GEMs Gracilibacillus kekensis CGMCC 1 10681: Arginine and proline metabolism
Organism: Gracilibacillus kekensis CGMCC 1 10681
23 reactions and 22 genes.
The model file names no subsystems; reactions are grouped by the subsystem or pathway that their identifiers have in BiGG, VMH, KEGG or MetaCyc, so a group may be only a fragment of its pathway.

1. Adenosylmethionine decarboxylase (ADMDC), EC 4.1.1.50
   S-Adenosyl-L-methionine + H+ -> S-Adenosylmethioninamine + CO2  (cytosol)
   Genes: WP_073201424.1

2. Spermidine synthase (SPMS), EC 2.5.1.16
   S-Adenosylmethioninamine + Putrescine -> 5-Methylthioadenosine + H+ + Spermidine  (cytosol)
   Genes: WP_073201399.1

3. Methylthioadenosine nucleosidase (MTAN), EC 3.2.2.9
   5-Methylthioadenosine + H2O -> 5-Methylthio-D-ribose + Adenine  (cytosol)
   Genes: WP_073201592.1

4. 5-methylthioribose kinase (MTRK), EC 2.7.1.100
   5-Methylthio-D-ribose + ATP -> ADP + H+ + 5-Methylthio-5-deoxy-D-ribose 1-phosphate  (cytosol)
   Genes: WP_073203238.1

5. 5-methylthioribose-1-phosphate isomerase (MTRI), EC 5.3.1.23
   5-Methylthio-5-deoxy-D-ribose 1-phosphate <-> 5-Methylthio-5-deoxy-D-ribulose 1-phosphate  (cytosol)
   Genes: WP_073203237.1

6. 5-Methylthio-5-deoxy-D-ribulose 1-phosphate dehydratase (MDRPD), EC 4.2.1.109
   5-Methylthio-5-deoxy-D-ribulose 1-phosphate -> H2O + 2,3-diketo-5-methylthio-1-phosphopentane  (cytosol)

7. 2,3-diketo-5-methylthio-1-phosphopentane degradation reaction (DKMPPD)
   H2O + O2 + 2,3-diketo-5-methylthio-1-phosphopentane -> Formate + 2 H+ + Phosphate + 2-keto-4-methylthiobutyrate  (cytosol)

8. 2-keto-4-methylthiobutyrate transamination (UNK3), EC 2.6.1.5, 2.6.1.57
   L-Glutamate + 2-keto-4-methylthiobutyrate -> 2-Oxoglutarate + L-Methionine  (cytosol)
   Genes: WP_073202229.1

9. 4-aminobutyrate transaminase (ABTA), EC 2.6.1.19
   4-Aminobutanoate + 2-Oxoglutarate -> L-Glutamate + Succinic semialdehyde  (cytosol)
   Genes: WP_073199963.1

10. N-acetylglutamate synthase (ACGS), EC 2.3.1.1
   Acetyl-CoA + L-Glutamate -> N-Acetyl-L-glutamate + CoA + H+  (cytosol)
   Genes: WP_073199967.1

11. Acetylglutamate kinase (ACGK), EC 2.7.2.8
   N-Acetyl-L-glutamate + ATP -> N-Acetyl-L-glutamyl 5-phosphate + ADP  (cytosol)
   Genes: WP_073199965.1

12. N-acetyl-g-glutamyl-phosphate reductase (AGPR), EC 1.2.1.38
   N-Acetyl-L-glutamate 5-semialdehyde + NADP+ + Phosphate <-> N-Acetyl-L-glutamyl 5-phosphate + H+ + NADPH  (cytosol)
   Genes: WP_084543352.1

13. Acetylornithine transaminase (ACOTA), EC 2.6.1.11
   N2-Acetyl-L-ornithine + 2-Oxoglutarate <-> N-Acetyl-L-glutamate 5-semialdehyde + L-Glutamate  (cytosol)
   Genes: WP_073199963.1

14. Glutamate 5-kinase (GLU5K), EC 2.7.2.11
   ATP + L-Glutamate -> ADP + L-Glutamate 5-phosphate  (cytosol)
   Genes: WP_073202178.1

15. Glutamate-5-semialdehyde dehydrogenase (G5SD), EC 1.2.1.41
   L-Glutamate 5-phosphate + H+ + NADPH -> L-Glutamate 5-semialdehyde + NADP+ + Phosphate  (cytosol)
   Genes: WP_073202005.1

16. L-glutamate 5-semialdehyde dehydratase (spontaneous) (G5SADs)
   L-Glutamate 5-semialdehyde -> 1-Pyrroline-5-carboxylate + H+ + H2O  (cytosol)
   Genes: none (spontaneous)

17. Pyrroline-5-carboxylate reductase (P5CR), EC 1.5.1.2
   1-Pyrroline-5-carboxylate + 2 H+ + NADPH -> NADP+ + L-Proline  (cytosol)
   Genes: WP_073201640.1 or WP_073203000.1

18. Ornithine transaminase (ORNTA), EC 2.6.1.13
   2-Oxoglutarate + Ornithine -> L-Glutamate + L-Glutamate 5-semialdehyde  (cytosol)
   Genes: WP_073199963.1

19. Putrescine Transaminase (PTRCTA), EC 2.6.1.82
   2-Oxoglutarate + Putrescine -> 4-Aminobutanal + L-Glutamate  (cytosol)

20. Aminobutyraldehyde dehydrogenase (ABUTD), EC 1.2.1.3
   4-Aminobutanal + H2O + NAD+ -> 4-Aminobutanoate + 2 H+ + NADH  (cytosol)
   Genes: WP_073202444.1

21. Argininosuccinate synthase (ARGSS), EC 6.3.4.5
   L-Aspartate + ATP + L-Citrulline -> AMP + N(omega)-(L-Arginino)succinate + H+ + Diphosphate  (cytosol)
   Genes: WP_073202240.1 or WP_073202918.1

22. Argininosuccinate lyase (ARGSL), EC 4.3.2.1
   N(omega)-(L-Arginino)succinate <-> L-Arginine + Fumarate  (cytosol)
   Genes: WP_073202919.1

23. Carbamoyl-phosphate synthase (glutamine-hydrolysing) (CBPS), EC 6.3.5.5
   2 ATP + L-Glutamine + H2O + Bicarbonate -> 2 ADP + Carbamoyl phosphate + L-Glutamate + 2 H+ + Phosphate  (cytosol)
   Genes: (WP_073201818.1 and WP_073201819.1) or (WP_073201819.1 and WP_073202920.1) or (WP_073202920.1 and WP_073202921.1)

Genes: WP_073199963.1, WP_073202444.1, WP_073199965.1, WP_073199967.1, WP_073201424.1, WP_084543352.1, WP_073202919.1, WP_073202240.1, WP_073202918.1, WP_073201818.1, WP_073201819.1, WP_073202920.1, WP_073202921.1, WP_073202005.1, WP_073202178.1, WP_073201592.1, WP_073203237.1, WP_073203238.1, WP_073201640.1, WP_073203000.1, WP_073201399.1, WP_073202229.1